Organism: Halanaeroarchaeum sulfurireducens HSR2, genome GCF_001011115.1 (Euryarchaeota); 3 of 4 orthologous groups of one pathway present.

- SerA, Phosphoglycerate dehydrogenase (COG0111; EC 1.1.1.95): HLASF_RS08135 (WP_079977816.1, 321 aa), HLASF_RS10450 (WP_050049258.1, 528 aa)
  (2R)-3-phosphoglycerate + NAD(+) = 3-phosphooxypyruvate + NADH + H(+)
- SerB, Phosphoserine phosphatase (COG0560; EC 3.1.3.3): HLASF_RS10455 (WP_050049398.1, 212 aa)
  (1) O-phospho-L-serine + H2O = L-serine + phosphate. (2) O-phospho-D-serine + H2O = D-serine + phosphate
- GlyA, Glycine/serine hydroxymethyltransferase (COG0112; EC 2.1.2.1): HLASF_RS06720 (WP_050048587.1, 415 aa)
  (6R)-5,10-methylene-5,6,7,8-tetrahydrofolate + glycine + H2O = (6S)-5,6,7,8-tetrahydrofolate + L-serine
Not found in this genome: SerC (COG1932)

Pathway or system: Serine biosynthesis.
